Organism: Rattus norvegicus (translated from human by orthology)

Regulation collected from pathway and interaction resources:
1. Prkca inhibits (majority of sources) or activates [this gene product] [Adhesome, BEL-Large-Corpus, CA1, Cui2007, HINT, HPRD, HPRD-phos, NetworKIN, PhosphoNetworks, PhosphoPoint, PhosphoSite, Reactome, SIGNOR, Wang, iPTMnet, phosphoELM; PMID 15239673, 15316066, 1560845, 6957862, 11930178, 2473066, 8034575, 8557118, 17287340, 17322306, 17924679, 18212344, 18452278, 18491316, 18510355, 18578522, 18669648, 18707149, 18767875, 19413330, 19651622, 19664994, 19664995, 20058876, 20068231, 20166139, 11162562, 16116087, 1650359, 17081983, 17570479, 91317794, 17962038, 21762971, 15212693, 8422248]
2. Pkn1 inhibits (majority of sources) or activates [this gene product] [HPRD, HPRD-phos, PhosphoPoint, PhosphoSite, RLIMS-P, SIGNOR, Wang, iPTMnet, phosphoELM; PMID 11930178, 17287340, 17322306, 18212344, 18578522, 18669648, 18707149, 18767875, 19413330, 19651622, 19664995, 20058876, 20068231, 20166139, 8557118, 11162562, 14963034, 15708490, 16116087, 17081983, 17114649, 91317794]
3. Prkcb (Protein kinase C beta type) inhibits [this gene product] [HPRD, HPRD-phos, PhosphoPoint, PhosphoSite, SIGNOR, Wang, iPTMnet, phosphoELM; PMID 11930178, 17287340, 17322306, 18212344, 18578522, 18669648, 18707149, 18767875, 19413330, 19651622, 19664995, 20058876, 20068231, 20166139, 8557118, 7588787, 11162562, 16116087, 17081983, 91317794, 8422248]
4. A0A8I6B409 inhibits [this gene product] [CA1, Cui2007, HINT, HPRD, Wang; PMID 1560845, 2557349, 12577052]
5. Calm1 (Calmodulin-1) inhibits [this gene product] [CA1, Cui2007, HINT, HPRD, Wang; PMID 1560845, 2557349, 12577052]
6. Calm2 inhibits [this gene product] [CA1, Cui2007, HINT, HPRD, Wang; PMID 1560845, 2557349, 12577052]
7. Calm2-ps2 inhibits [this gene product] [CA1, Cui2007, HINT, HPRD, Wang; PMID 1560845, 2557349, 12577052]
8. Rock1 acts on [this gene product] [Adhesome, HPRD, PhosphoSite, iPTMnet, phosphoELM; PMID 15708490, 14963034, 8557118]
9. Cdk2 acts on [this gene product] [HPRD, NetworKIN, PhosphoSite, Sparser, iPTMnet, phosphoELM; PMID 17570479, 23634231]
10. Mapk1 activates [this gene product] [Adhesome, CA1, Cui2007, PhosphoSite, REACH, Wang; PMID 9867858, 30225354]
11. Mapk8 acts on [this gene product] [PhosphoSite; PMID 27557632, 34635772]
12. Capn1 inhibits [this gene product] [Adhesome, Wang; PMID 15239673]
13. Mapk3 (Mitogen-activated protein kinase 3) acts on [this gene product] [PhosphoSite, REACH; PMID 30225354]
14. Prkcd inhibits [this gene product] [HPRD, KEGG, PhosphoSite, SIGNOR, phosphoELM; PMID 8422248]
15. Prkce acts on [this gene product] [HPRD, PhosphoSite, REACH, phosphoELM; PMID 19168130]
16. Signalling regulators without a cited paper, each inhibits [this gene product]: A0A8I5Y501, Capn2 [Wang]
17. Signalling regulators without a cited paper, each acts on [this gene product]: D4A5V8 [PhosphoSite]; Prkaca [iPTMnet]; Prkcg [HPRD, PhosphoSite, phosphoELM]
18. Signalling regulators without a cited paper, each activates [this gene product]: Prkcq, Prkd1, Tgfb1, Trh [Wang]
19. A0A0G2JSI8 regulates transcription of [this gene product] [HTRIdb; PMID 20610535]
20. Cux1 induces transcription of [this gene product] [Pavlidis2021; PMID 19635798]
21. Foxp3 regulates transcription of [this gene product] [HTRIdb; PMID 20554955]

Target: Marcks
Identifier: F1LMW7